# Vancomycin resistance - Acinetobacter corruptisaponis
KEGG pathway acot01502
Organism: Acinetobacter corruptisaponis (Prokaryotes > Bacteria > other Gammaproteobacteria > Acinetobacter)
Projected from a reference pathway through KEGG orthologs, so not all of it need apply to this organism.
Only part of this genome's gene assignments is listed here.
Class: Human Diseases > Drug resistance: antimicrobial

Genes:
  mraY (QLH32_12370): phospho-N-acetylmuramoyl-pentapeptide-transferase [K01000; EC 2.7.8.13]
  alr (QLH32_10250): alanine racemase [K01775; EC 5.1.1.1]
  alr (QLH32_17325): alanine racemase [K01775; EC 5.1.1.1]
  murF (QLH32_12365): UDP-N-acetylmuramoyl-tripeptide--D-alanyl-D-alanine ligase [K01929; EC 6.3.2.10]
  murG (QLH32_11610): UDP-N-acetylglucosamine--N-acetylmuramyl-(pentapeptide) pyrophosphoryl-undecaprenol N-acetylglucosamine transferase [K02563; EC 2.4.1.227]
